One subsystem of 2016519.3 (emmamglass/ProbioticsAndWomensHealth), a genome-scale metabolic model of Francisella opportunistica: 3 reactions and 2 genes.
The model file names no subsystems; reactions are grouped by the subsystem or pathway that their identifiers have in BiGG, VMH, KEGG or MetaCyc, so a group may be only a fragment of its pathway.
The model names genes by KEGG entries, such as lxy:O159_27230. These are probably homologs, not this organism's own genes.

1. (R)-Prunasin beta-D-glucohydrolase, EC 3.2.1.118
   H2O + (R)-Prunasin <=> Mandelonitrile + ALPHA-D-GLUCOSE  (cytosol)
   Genes: lxy:O159_27230

2. amygdalin beta-glucosidase, EC 3.2.1.117
   (R)-Prunasin + ALPHA-D-GLUCOSE <=> (R)-Amygdalin + H2O  (cytosol)
   Genes: lxy:O159_27230

3. (5-Glutamyl)-peptide:amino-acid 5-glutamyltransferase, EC 2.3.2.2
   L-3-Cyanoalanine + L-Glutamate <=> gamma-Glutamyl-beta-cyanoalanine + H2O  (cytosol)
   Genes: frm:BBG19_0671

Genes: lxy:O159_27230, frm:BBG19_0671

Subsystem: Cyanoamino acid metabolism